Organism: Methylococcus capsulatus Bath, genome GCF_000008325.1 (Gammaproteobacteria); 9 of 12 orthologous groups of one pathway present.

- MetL1, Aspartate kinase (COG0527; EC 2.7.2.4): MCA_RS01930 (WP_010959750.1, 409 aa)
  L-aspartate + ATP = 4-phospho-L-aspartate + ADP
- Asd, Aspartate-semialdehyde dehydrogenase (COG0136; EC 1.2.1.11): MCA_RS10095 (WP_010961306.1, 340 aa)
  L-aspartate 4-semialdehyde + phosphate + NADP(+) = 4-phospho-L-aspartate + NADPH + H(+)
- DapA, 4-hydroxy-tetrahydrodipicolinate synthase (COG0329; EC 4.3.3.7): MCA_RS03315 (WP_010960012.1, 291 aa)
  L-aspartate 4-semialdehyde + pyruvate = (2S,4S)-4-hydroxy-2,3,4,5-tetrahydrodipicolinate + H2O + H(+)
- DapB, 4-hydroxy-tetrahydrodipicolinate reductase (COG0289; EC 1.17.1.8): MCA_RS09110 (WP_010961106.1, 269 aa)
  (1) (S)-2,3,4,5-tetrahydrodipicolinate + NAD(+) + H2O = (2S,4S)-4-hydroxy-2,3,4,5-tetrahydrodipicolinate + NADH + H(+). (2) (S)-2,3,4,5-tetrahydrodipicolinate + NADP(+) + H2O = (2S,4S)-4-hydroxy-2,3,4,5-tetrahydrodipicolinate + NADPH + H(+)
- DapD, Tetrahydrodipicolinate N-succinyltransferase (COG2171; EC 2.3.1.117): MCA_RS07330 (WP_010960766.1, 271 aa)
  (S)-2,3,4,5-tetrahydrodipicolinate + succinyl-CoA + H2O = (S)-2-succinylamino-6-oxoheptanedioate + CoA
- DapF, Diaminopimelate epimerase (COG0253; EC 5.1.1.7): MCA_RS04230 (WP_228370311.1, 274 aa)
  (2S,6S)-2,6-diaminopimelate = meso-2,6-diaminopimelate
- LysA, Diaminopimelate decarboxylase (COG0019; EC 4.1.1.20): MCA_RS04225 (WP_010960178.1, 415 aa), MCA_RS12700 (WP_041361323.1, 384 aa)
  meso-2,6-diaminopimelate + H(+) = L-lysine + CO2
- ARO8, 2-aminoadipate aminotransferase (COG1167; EC 2.6.1.39): MCA_RS14695 (WP_041361650.1, 390 aa)
  L-2-aminoadipate + 2-oxoglutarate = 2-oxoadipate + L-glutamate
- LysX, LysW-2-aminoadipate ligase (COG0189; EC 6.3.2.43): MCA_RS05270 (WP_017365157.1, 322 aa), MCA_RS11455 (WP_017365424.1, 324 aa), MCA_RS14020 (WP_010962059.1, 308 aa), MCA_RS15500 (WP_228370325.1, 361 aa)
  [amino-group carrier protein]-C-terminal-L-glutamate + L-2-aminoadipate + ATP = [amino-group carrier protein]-C-terminal-N-(1,4-dicarboxybutan-1-yl)-L-glutamine + ADP + phosphate + H(+)
Not found in this genome: AbgB (COG1473), Lys2b (COG3320), Saccharopine reductase (COG1748)

Pathway or system: Lysine biosynthesis.
